Secondary metabolism > terpenoids > cycloartenol biosynthesis
Cenchrus purpureus, MapMan bin assignment (PLAZA 5.0)

Identifier: 9.1.5
Parent bin: Secondary metabolism > terpenoids
Child terms with annotated genes: Secondary metabolism > terpenoids > cycloartenol biosynthesis > squalene synthase (6); Secondary metabolism > terpenoids > cycloartenol biosynthesis > squalene epoxidase (4); Secondary metabolism > terpenoids > cycloartenol biosynthesis > cycloartenol synthase (5)

Secondary metabolism > terpenoids > cycloartenol biosynthesis > squalene synthase (6):
- GWHGAORA020116
- GWHGAORA020117
- GWHGAORA020131
- GWHGAORA020132
- GWHGAORA050489
- GWHGAORA050490

Secondary metabolism > terpenoids > cycloartenol biosynthesis > squalene epoxidase (4):
- GWHGAORA026818
- GWHGAORA028545
- GWHGAORA055157
- GWHGAORA064901

Secondary metabolism > terpenoids > cycloartenol biosynthesis > cycloartenol synthase (5):
- GWHGAORA015287
- GWHGAORA022576
- GWHGAORA024754
- GWHGAORA058296
- GWHGAORA062064
